Pathway: Aminoacyl-tRNA biosynthesis - Frederiksenia canicola
KEGG pathway fcl00970
Organism: Frederiksenia canicola (Prokaryotes > Bacteria > other Gammaproteobacteria > Frederiksenia)
The steps and any description are KEGG's general ones. This genome's genes are matched to them by orthology.
Class: Genetic Information Processing > Translation

Reactions:
L-Tyrosine => L-Tyrosyl-tRNA(Tyr). ATP + L-Tyrosine + tRNA(Tyr) <=> AMP + Diphosphate + L-Tyrosyl-tRNA(Tyr) (R02918, EC 6.1.1.1). Catalysed by tyrosyl-tRNA synthetase: A4G17_00065.
L-Alanine => L-Alanyl-tRNA. ATP + L-Alanine + tRNA(Ala) <=> AMP + Diphosphate + L-Alanyl-tRNA (R03038, EC 6.1.1.7). Catalysed by alanyl-tRNA synthetase: A4G17_07565.
L-Arginine => L-Arginyl-tRNA(Arg). ATP + L-Arginine + tRNA(Arg) <=> AMP + Diphosphate + L-Arginyl-tRNA(Arg) (R03646, EC 6.1.1.19). Catalysed by arginyl-tRNA synthetase: A4G17_01540.
L-Asparagine => L-Asparaginyl-tRNA(Asn). ATP + L-Asparagine + tRNA(Asn) <=> AMP + Diphosphate + L-Asparaginyl-tRNA(Asn) (R03648, EC 6.1.1.22). Catalysed by asparaginyl-tRNA synthetase: A4G17_07440.
L-Cysteine => L-Cysteinyl-tRNA(Cys). ATP + L-Cysteine + tRNA(Cys) <=> AMP + Diphosphate + L-Cysteinyl-tRNA(Cys) (R03650, EC 6.1.1.16). Catalysed by cysteinyl-tRNA synthetase: A4G17_06440.
L-Glutamine => Glutaminyl-tRNA. ATP + L-Glutamine + tRNA(Gln) <=> AMP + Diphosphate + Glutaminyl-tRNA (R03652, EC 6.1.1.18). Catalysed by glutaminyl-tRNA synthetase: A4G17_08360.
Glycine => Glycyl-tRNA(Gly). ATP + Glycine + tRNA(Gly) <=> AMP + Diphosphate + Glycyl-tRNA(Gly) (R03654, EC 6.1.1.14). Catalysed by glycyl-tRNA synthetase alpha chain: A4G17_01740; glycyl-tRNA synthetase beta chain: A4G17_01770.
L-Histidine => L-Histidyl-tRNA(His). ATP + L-Histidine + tRNA(His) <=> AMP + Diphosphate + L-Histidyl-tRNA(His) (R03655, EC 6.1.1.21). Catalysed by histidyl-tRNA synthetase: A4G17_09485.
L-Isoleucine => L-Isoleucyl-tRNA(Ile). ATP + L-Isoleucine + tRNA(Ile) <=> AMP + Diphosphate + L-Isoleucyl-tRNA(Ile) (R03656, EC 6.1.1.5). Catalysed by isoleucyl-tRNA synthetase: A4G17_04060.
L-Leucine => L-Leucyl-tRNA. ATP + L-Leucine + tRNA(Leu) <=> AMP + Diphosphate + L-Leucyl-tRNA (R03657, EC 6.1.1.4). Catalysed by leucyl-tRNA synthetase: A4G17_09075.
L-Lysine => L-Lysyl-tRNA. ATP + L-Lysine + tRNA(Lys) <=> AMP + Diphosphate + L-Lysyl-tRNA (R03658, EC 6.1.1.6). Catalysed by lysyl-tRNA synthetase, class II: A4G17_08875.
L-Methionine => L-Methionyl-tRNA. ATP + L-Methionine + tRNA(Met) <=> AMP + Diphosphate + L-Methionyl-tRNA (R03659, EC 6.1.1.10). Catalysed by methionyl-tRNA synthetase: metG (A4G17_00435).
L-Methionyl-tRNA + 10-Formyltetrahydrofolate <=> Tetrahydrofolate + N-Formylmethionyl-tRNA (R03940, EC 2.1.2.9). Catalysed by methionyl-tRNA formyltransferase: A4G17_01275.
L-Phenylalanine => L-Phenylalanyl-tRNA(Phe). ATP + L-Phenylalanine + tRNA(Phe) <=> AMP + Diphosphate + L-Phenylalanyl-tRNA(Phe) (R03660, EC 6.1.1.20). Catalysed by phenylalanyl-tRNA synthetase alpha chain: A4G17_07775; phenylalanyl-tRNA synthetase beta chain: A4G17_07765.
L-Proline => L-Prolyl-tRNA(Pro). ATP + L-Proline + tRNA(Pro) <=> AMP + Diphosphate + L-Prolyl-tRNA(Pro) (R03661, EC 6.1.1.15). Catalysed by prolyl-tRNA synthetase: A4G17_00930.
L-Serine => L-Seryl-tRNA(Ser). ATP + L-Serine + tRNA(Ser) <=> AMP + Diphosphate + L-Seryl-tRNA(Ser) (R03662, EC 6.1.1.11). Catalysed by seryl-tRNA synthetase: A4G17_08980.
L-Threonine => L-Threonyl-tRNA(Thr). ATP + L-Threonine + tRNA(Thr) <=> AMP + Diphosphate + L-Threonyl-tRNA(Thr) (R03663, EC 6.1.1.3). Catalysed by threonyl-tRNA synthetase: A4G17_09385.
L-Tryptophan => L-Tryptophanyl-tRNA(Trp). ATP + L-Tryptophan + tRNA(Trp) <=> AMP + Diphosphate + L-Tryptophanyl-tRNA(Trp) (R03664, EC 6.1.1.2). Catalysed by tryptophanyl-tRNA synthetase: A4G17_02085.
L-Valine => L-Valyl-tRNA(Val). ATP + L-Valine + tRNA(Val) <=> AMP + Diphosphate + L-Valyl-tRNA(Val) (R03665, EC 6.1.1.9). Catalysed by valyl-tRNA synthetase: A4G17_03975.
L-Aspartate => L-Aspartyl-tRNA(Asp). tRNA(Asp) + L-Aspartate + ATP <=> L-Aspartyl-tRNA(Asp) + Diphosphate + AMP (R05577, EC 6.1.1.12). Catalysed by aspartyl-tRNA synthetase: A4G17_05520.
L-Glutamate => L-Glutamyl-tRNA(Glu). tRNA(Glu) + L-Glutamate + ATP <=> L-Glutamyl-tRNA(Glu) + Diphosphate + AMP (R05578, EC 6.1.1.17). Catalysed by glutamyl-tRNA synthetase: A4G17_04650.
L-Serine => L-Seryl-tRNA(Sec). ATP + L-Serine + tRNA(Sec) <=> AMP + Diphosphate + L-Seryl-tRNA(Sec) (R08218, EC 6.1.1.11). Catalysed by seryl-tRNA synthetase: A4G17_08980.
L-Seryl-tRNA(Sec) => L-Selenocysteinyl-tRNA(Sec). L-Seryl-tRNA(Sec) + Selenophosphoric acid <=> L-Selenocysteinyl-tRNA(Sec) + Orthophosphate (R08219, EC 2.9.1.1). Catalysed by L-seryl-tRNA(Ser) seleniumtransferase: A4G17_02135.

Other genes on the map:
A4G17_00575: tRNA-Ala [K14218]
A4G17_02385: tRNA-Ala [K14218]
A4G17_04360: tRNA-Ala [K14218]
A4G17_04645: tRNA-Ala [K14218]
A4G17_03565: tRNA-Arg [K14219]
A4G17_04770: tRNA-Arg [K14219]
A4G17_04775: tRNA-Arg [K14219]
A4G17_07010: tRNA-Arg [K14219]
A4G17_02505: tRNA-Asn [K14220]
A4G17_02580: tRNA-Asn [K14220]
A4G17_06285: tRNA-Asn [K14220]
A4G17_00305: tRNA-Asp [K14221]
A4G17_03185: tRNA-Asp [K14221]
A4G17_08420: tRNA-Cys [K14222]
A4G17_05035: tRNA-Gln [K14223]
A4G17_05040: tRNA-Gln [K14223]
A4G17_03165: tRNA-Glu [K14224]
A4G17_03585: tRNA-Glu [K14224]
A4G17_05400: tRNA-Glu [K14224]
A4G17_04130: tRNA-Gly [K14225]
A4G17_04140: tRNA-Gly [K14225]
A4G17_08425: tRNA-Gly [K14225]
A4G17_03775: tRNA-Gly [K14225]
A4G17_03570: tRNA-His [K14226]
A4G17_00580: tRNA-Ile [K14227]
A4G17_02380: tRNA-Ile [K14227]
A4G17_04355: tRNA-Ile [K14227]
A4G17_04125: tRNA-Leu [K14228]
A4G17_04135: tRNA-Leu [K14228]
A4G17_05030: tRNA-Leu [K14228]
A4G17_09040: tRNA-Leu [K14228]
A4G17_07645: tRNA-Leu [K14228]
A4G17_02710: tRNA-Lys [K14229]
A4G17_02715: tRNA-Lys [K14229]
A4G17_02720: tRNA-Lys [K14229]
A4G17_07985: tRNA-Met [K14230]
A4G17_05025: tRNA-Met [K14230]
A4G17_05815: tRNA-Met [K14230]
A4G17_08350: tRNA-Met [K14230]
A4G17_02500: tRNA-Phe [K14231]
A4G17_03575: tRNA-Pro [K14232]
A4G17_07005: tRNA-Pro [K14232]
A4G17_03380: tRNA-Ser [K14233]
A4G17_03385: tRNA-Ser [K14233]
A4G17_04765: tRNA-Ser [K14233]
A4G17_05450: tRNA-Ser [K14233]
A4G17_03770: tRNA-Thr [K14234]
A4G17_03785: tRNA-Thr [K14234]
A4G17_03190: tRNA-Trp [K14235]
A4G17_03780: tRNA-Tyr [K14236]
A4G17_01860: tRNA-Val [K14237]
A4G17_04655: tRNA-Val [K14237]
A4G17_04660: tRNA-Val [K14237]
A4G17_04665: tRNA-Val [K14237]
A4G17_02130: tRNA-Sec [K14238]
